A KEGG organism pathway
Organism: Apostichopus japonicus (Japanese sea cucumber) (Eukaryotes > Animals > other Deuterostomes > Echinoderms)
Projected from a reference pathway through KEGG orthologs, so not all of it need apply to this organism.
Only part of this genome's gene assignments is listed here.

Reactions
- 1D-myo-Inositol 3-phosphate => myo-Inositol. 1D-myo-Inositol 3-phosphate + H2O <=> myo-Inositol + Orthophosphate (R01187, EC 3.1.3.25). Catalysed by myo-inositol-1(or 4)-monophosphatase: 139959085.
- myo-Inositol + CDP-diacylglycerol => 1-Phosphatidyl-D-myo-inositol. CDP-diacylglycerol + myo-Inositol <=> CMP + 1-Phosphatidyl-D-myo-inositol (R01802, EC 2.7.8.11). Catalysed by CDP-diacylglycerol--inositol 3-phosphatidyltransferase: 139981632.
- 1-Phosphatidyl-D-myo-inositol => 1,2-Diacyl-sn-glycerol + Inositol 1-phosphate. 1-Phosphatidyl-D-myo-inositol + H2O <=> Inositol 1-phosphate + 1,2-Diacyl-sn-glycerol (R03332, EC 3.1.4.11). Catalysed by phosphatidylinositol phospholipase C, gamma-1: 139964506, 139964542; phosphatidylinositol phospholipase C, delta: 139964426; phosphatidylinositol phospholipase C, beta: 139970445.
- Inositol 1-phosphate => myo-Inositol. Inositol 1-phosphate + H2O <=> myo-Inositol + Orthophosphate (R01185, EC 3.1.3.25). Catalysed by myo-inositol-1(or 4)-monophosphatase: 139959085.
- 1,2-Diacyl-sn-glycerol => Phosphatidate. ATP + 1,2-Diacyl-sn-glycerol <=> ADP + Phosphatidate (R02240, EC 2.7.1.107). Catalysed by diacylglycerol kinase (ATP): 139954803, 139966971, 139967034, 139975192, 139979490.
- Phosphatidate => CDP-diacylglycerol. CTP + Phosphatidate <=> Diphosphate + CDP-diacylglycerol (R01799, EC 2.7.7.41). Catalysed by phosphatidate cytidylyltransferase: 139968940.
- 1-Phosphatidyl-D-myo-inositol => 1-Phosphatidyl-1D-myo-inositol 4-phosphate. ATP + 1-Phosphatidyl-D-myo-inositol <=> ADP + 1-Phosphatidyl-1D-myo-inositol 4-phosphate (R03361, EC 2.7.1.67). Catalysed by phosphatidylinositol 4-kinase A: 139980495; phosphatidylinositol 4-kinase type 2: 139967935; phosphatidylinositol 4-kinase B: 139954769.
- 1-Phosphatidyl-1D-myo-inositol 4-phosphate => 1-Phosphatidyl-D-myo-inositol 4,5-bisphosphate. ATP + 1-Phosphatidyl-1D-myo-inositol 4-phosphate <=> ADP + 1-Phosphatidyl-D-myo-inositol 4,5-bisphosphate (R03469, EC 2.7.1.68). Catalysed by 1-phosphatidylinositol-4-phosphate 5-kinase: 139966961.
- 1-Phosphatidyl-D-myo-inositol 4,5-bisphosphate => D-myo-Inositol 1,4,5-trisphosphate + 1,2-Diacyl-sn-glycerol. 1-Phosphatidyl-D-myo-inositol 4,5-bisphosphate + H2O <=> D-myo-Inositol 1,4,5-trisphosphate + 1,2-Diacyl-sn-glycerol (R03435, EC 3.1.4.11). Catalysed by phosphatidylinositol phospholipase C, gamma-1: 139964506, 139964542; phosphatidylinositol phospholipase C, delta: 139964426; phosphatidylinositol phospholipase C, beta: 139970445.
- D-myo-Inositol 1,4,5-trisphosphate => 1D-myo-Inositol 1,4-bisphosphate. D-myo-Inositol 1,4,5-trisphosphate + H2O <=> 1D-myo-Inositol 1,4-bisphosphate + Orthophosphate (R03394, EC 3.1.3.56). Catalysed by inositol polyphosphate 5-phosphatase INPP5A: 139967912.
- 1D-myo-Inositol 1,4-bisphosphate => myo-Inositol 4-phosphate. 1D-myo-Inositol 1,3,4-trisphosphate + H2O <=> D-myo-Inositol 3,4-bisphosphate + Orthophosphate (R03427, EC 3.1.3.57). Catalysed by inositol polyphosphate 1-phosphatase: 139958498.
- myo-Inositol 4-phosphate => myo-Inositol. myo-Inositol 4-phosphate + H2O <=> myo-Inositol + Orthophosphate (R01186, EC 3.1.3.25). Catalysed by myo-inositol-1(or 4)-monophosphatase: 139959085.
- D-myo-Inositol 1,4,5-trisphosphate => 1D-myo-Inositol 1,3,4,5-tetrakisphosphate. ATP + D-myo-Inositol 1,4,5-trisphosphate <=> ADP + 1D-myo-Inositol 1,3,4,5-tetrakisphosphate (R03433, EC 2.7.1.127). Catalysed by 1D-myo-inositol-triphosphate 3-kinase: 139972133.
- 1D-myo-Inositol 1,3,4,5-tetrakisphosphate => 1D-myo-Inositol 1,3,4-trisphosphate. 1D-myo-Inositol 1,3,4,5-tetrakisphosphate + H2O <=> 1D-myo-Inositol 1,3,4-trisphosphate + Orthophosphate (R03430, EC 3.1.3.56). Catalysed by inositol polyphosphate 5-phosphatase INPP5A: 139967912.
- 1D-myo-Inositol 1,3,4-trisphosphate => D-myo-Inositol 3,4-bisphosphate. 1D-myo-Inositol 1,4-bisphosphate + H2O <=> myo-Inositol 4-phosphate + Orthophosphate (R03393, EC 3.1.3.57). Catalysed by inositol polyphosphate 1-phosphatase: 139958498.
- 1D-myo-Inositol 1,3,4-trisphosphate => 1D-myo-Inositol 1,3,4,6-tetrakisphosphate. ATP + 1D-myo-Inositol 1,3,4-trisphosphate <=> ADP + 1D-myo-Inositol 1,3,4,6-tetrakisphosphate (R03429, EC 2.7.1.159). Catalysed by inositol-1,3,4-trisphosphate 5/6-kinase / inositol-tetrakisphosphate 1-kinase: 139972004.
- 1D-myo-Inositol 1,3,4,5,6-pentakisphosphate => Phytic acid. Phytic acid + ADP <=> 1D-myo-Inositol 1,3,4,5,6-pentakisphosphate + ATP (R05202, EC 2.7.1.158). Catalysed by inositol-pentakisphosphate 2-kinase: 139961436.
- Phytic acid => 1-Diphosinositol pentakisphosphate. ATP + Phytic acid <=> ADP + 1-Diphosinositol pentakisphosphate (R05799, EC 2.7.4.24). Catalysed by inositol-hexakisphosphate/diphosphoinositol-pentakisphosphate 1-kinase: 139966254.
- 1-Diphosinositol pentakisphosphate => 1D-myo-Inositol 1,5-bis(diphosphate) 2,3,4,6-tetrakisphosphate. ATP + 1-Diphosinositol pentakisphosphate <=> ADP + 1D-myo-Inositol 1,5-bis(diphosphate) 2,3,4,6-tetrakisphosphate (R10548, EC 2.7.4.21). Catalysed by inositol-hexakisphosphate 5-kinase: 139958497, 139958622.
- Phytic acid => 5-PP-InsP5. ATP + Phytic acid <=> ADP + 5-PP-InsP5 (R09087, EC 2.7.4.21). Catalysed by inositol-hexakisphosphate 5-kinase: 139958497, 139958622.
- 5-PP-InsP5 => 1D-myo-Inositol 1,5-bis(diphosphate) 2,3,4,6-tetrakisphosphate. ATP + 5-PP-InsP5 <=> ADP + 1D-myo-Inositol 1,5-bis(diphosphate) 2,3,4,6-tetrakisphosphate (R08964, EC 2.7.4.24). Catalysed by inositol-hexakisphosphate/diphosphoinositol-pentakisphosphate 1-kinase: 139966254.
- 1D-myo-Inositol 1,3,4-trisphosphate => D-myo-Inositol 1,3-bisphosphate. 1D-myo-Inositol 1,3,4-trisphosphate + H2O <=> D-myo-Inositol 1,3-bisphosphate + Orthophosphate (R10950, EC 3.1.3.66). Catalysed by inositol polyphosphate-4-phosphatase: 139980042.
- 1-Phosphatidyl-D-myo-inositol 4,5-bisphosphate => 1-Phosphatidyl-1D-myo-inositol 4-phosphate. 1-Phosphatidyl-D-myo-inositol 4,5-bisphosphate + H2O <=> 1-Phosphatidyl-1D-myo-inositol 4-phosphate + Orthophosphate (R04404, EC 3.1.3.36). Catalysed by inositol polyphosphate 5-phosphatase INPP5B/F: 139962885, 139979766, 139979767; inositol polyphosphate 5-phosphatase INPP5E: 139963542; synaptojanin: 139982576.
- 1-Phosphatidyl-1D-myo-inositol 4-phosphate => 1-Phosphatidyl-1D-myo-inositol 3,4-bisphosphate. ATP + 1-Phosphatidyl-1D-myo-inositol 4-phosphate <=> ADP + 1-Phosphatidyl-1D-myo-inositol 3,4-bisphosphate (R05795, EC 2.7.1.154). Catalysed by phosphatidylinositol-4-phosphate 3-kinase: 139969756; phosphoinositide-3-kinase regulatory subunit alpha/beta/delta: 139982879.
- 1-Phosphatidyl-1D-myo-inositol 3,4-bisphosphate => 1-Phosphatidyl-1D-myo-inositol 3-phosphate. D-myo-Inositol 3,4-bisphosphate + H2O <=> 1D-myo-Inositol 3-phosphate + Orthophosphate (R04372, EC 3.1.3.66). Catalysed by inositol polyphosphate-4-phosphatase: 139980042.
- 1-Phosphatidyl-1D-myo-inositol 3-phosphate => 1-Phosphatidyl-D-myo-inositol. 1-Phosphatidyl-1D-myo-inositol 3-phosphate + H2O <=> 1-Phosphatidyl-D-myo-inositol + Orthophosphate (R03363, EC 3.1.3.67). Catalysed by phosphatidylinositol-3,4,5-trisphosphate 3-phosphatase and dual-specificity protein phosphatase PTEN: 139968571, 139968998.
- 1-Phosphatidyl-D-myo-inositol => 1-Phosphatidyl-1D-myo-inositol 3-phosphate. ATP + 1-Phosphatidyl-D-myo-inositol <=> ADP + 1-Phosphatidyl-1D-myo-inositol 3-phosphate (R03362, EC 2.7.1.137, 2.7.1.154). Catalysed by phosphatidylinositol 3-kinase: 139978249; phosphatidylinositol-4-phosphate 3-kinase: 139969756; phosphoinositide-3-kinase regulatory subunit alpha/beta/delta: 139982879.
- 1-Phosphatidyl-1D-myo-inositol 3-phosphate => 1-Phosphatidyl-1D-myo-inositol 3,5-bisphosphate. ATP + 1-Phosphatidyl-1D-myo-inositol 3-phosphate <=> ADP + 1-Phosphatidyl-1D-myo-inositol 3,5-bisphosphate (R05802, EC 2.7.1.150). Catalysed by 1-phosphatidylinositol-3-phosphate 5-kinase: 139964689.
- 1-Phosphatidyl-1D-myo-inositol 3,5-bisphosphate => 1-Phosphatidyl-1D-myo-inositol 5-phosphate. 1-Phosphatidyl-1D-myo-inositol 3,5-bisphosphate + H2O <=> 1-Phosphatidyl-1D-myo-inositol 5-phosphate + Orthophosphate (R10928, EC 3.1.3.95). Catalysed by myotubularin-related protein 1/2: 139980304; myotubularin-related protein 3/4: 139980602; myotubularin-related protein 6/7/8: 139979403; myotubularin-related protein 14: 139961940.
- 1-Phosphatidyl-1D-myo-inositol 5-phosphate => 1-Phosphatidyl-D-myo-inositol 4,5-bisphosphate. ATP + 1-Phosphatidyl-1D-myo-inositol 5-phosphate <=> ADP + 1-Phosphatidyl-D-myo-inositol 4,5-bisphosphate (R05803, EC 2.7.1.149). Catalysed by 1-phosphatidylinositol-5-phosphate 4-kinase: 139958623.
- 1-Phosphatidyl-D-myo-inositol 4,5-bisphosphate => Phosphatidylinositol-3,4,5-trisphosphate. ATP + 1-Phosphatidyl-D-myo-inositol 4,5-bisphosphate <=> ADP + Phosphatidylinositol-3,4,5-trisphosphate (R04545, EC 2.7.1.153). Catalysed by phosphatidylinositol-4,5-bisphosphate 3-kinase catalytic subunit alpha/beta/delta: 139975976, 139976304; phosphoinositide-3-kinase regulatory subunit alpha/beta/delta: 139982879.
- Phosphatidylinositol-3,4,5-trisphosphate => 1-Phosphatidyl-D-myo-inositol 4,5-bisphosphate. Phosphatidylinositol-3,4,5-trisphosphate + H2O <=> 1-Phosphatidyl-D-myo-inositol 4,5-bisphosphate + Orthophosphate (R04513, EC 3.1.3.67). Catalysed by phosphatidylinositol-3,4,5-trisphosphate 3-phosphatase and dual-specificity protein phosphatase PTEN: 139968571, 139968998.
- 1-Phosphatidyl-D-myo-inositol 4,5-bisphosphate => 1-Phosphatidyl-1D-myo-inositol 5-phosphate. 1-Phosphatidyl-D-myo-inositol 4,5-bisphosphate + H2O <=> 1-Phosphatidyl-1D-myo-inositol 5-phosphate + Orthophosphate (R08981, EC 3.1.3.78). Catalysed by phosphatidylinositol-4,5-bisphosphate 4-phosphatase: 139964359.
- Phosphatidylinositol-3,4,5-trisphosphate => 1-Phosphatidyl-1D-myo-inositol 3,4-bisphosphate. Phosphatidylinositol-3,4,5-trisphosphate + H2O <=> 1-Phosphatidyl-1D-myo-inositol 3,4-bisphosphate + Orthophosphate (R09827, EC 3.1.3.36, 3.1.3.86). Catalysed by inositol polyphosphate 5-phosphatase INPP5B/F: 139962885, 139979766, 139979767; phosphatidylinositol-3,4,5-trisphosphate 5-phosphatase 2: 139974882; inositol polyphosphate 5-phosphatase INPP5E: 139963542; synaptojanin: 139982576.
- 1-Phosphatidyl-1D-myo-inositol 4-phosphate => 1,2-Diacyl-sn-glycerol + 1D-myo-Inositol 1,4-bisphosphate. 1-Phosphatidyl-1D-myo-inositol 4-phosphate + H2O <=> 1D-myo-Inositol 1,4-bisphosphate + 1,2-Diacyl-sn-glycerol (R10952, EC 3.1.4.11). Catalysed by phosphatidylinositol phospholipase C, gamma-1: 139964506, 139964542; phosphatidylinositol phospholipase C, delta: 139964426; phosphatidylinositol phospholipase C, beta: 139970445.
- 1-Phosphatidyl-1D-myo-inositol 4-phosphate => 1-Phosphatidyl-D-myo-inositol. 1-Phosphatidyl-1D-myo-inositol 4-phosphate + H2O <=> 1-Phosphatidyl-D-myo-inositol + Orthophosphate (R11680, EC 3.1.3.-). Catalysed by phosphatidylinositol 4-phosphatase: 139964458; phosphatidylinositol 4-phosphatase: 139968013.
- 1-Phosphatidyl-D-myo-inositol => 1-Phosphatidyl-1D-myo-inositol 5-phosphate. ATP + 1-Phosphatidyl-D-myo-inositol <=> ADP + 1-Phosphatidyl-1D-myo-inositol 5-phosphate (R10951, EC 2.7.1.150). Catalysed by 1-phosphatidylinositol-3-phosphate 5-kinase: 139964689.

Other genes on the map
- 139966936: calmodulin-like protein 4 [K02183]
- 139970590: calmodulin isoform X1 [K02183]
- 139971077: uncharacterized protein [K02183]
- 139971078: calmodulin isoform X1 [K02183]
- 139971105: neo-calmodulin-like isoform X1 [K02183]
- 139971106: neo-calmodulin-like [K02183]
- 139971107: neo-calmodulin-like [K02183]
- 139960791: inositol 1,4,5-triphosphate receptor type 1 [K04958]
- 139973380: inositol monophosphatase 3-like [K15759; EC 3.1.3.7]
- 139960659: protein kinase C-like isoform X1 [K19662; EC 2.7.11.13]

This pathway is Phosphatidylinositol signaling system - Apostichopus japonicus (Japanese sea cucumber).
KEGG pathway ajj04070
Class: Environmental Information Processing > Signal transduction
